A KEGG organism pathway
Organism: Sphingobacterium multivorum (Prokaryotes > Bacteria > Bacteroidota > Sphingobacterium)
Projected from a reference pathway through KEGG orthologs, so not all of it need apply to this organism.

[Reactions]
  L-Aspartate => L-Asparagine. ATP + L-Aspartate + Ammonia <=> AMP + Diphosphate + L-Asparagine (R00483, EC 6.3.1.1). Catalysed by aspartate--ammonia ligase: I6J00_08155.
  L-Asparagine => L-Aspartate. L-Asparagine + H2O <=> L-Aspartate + Ammonia (R00485, EC 3.5.1.1). Catalysed by L-asparaginase: I6J00_13500; L-asparaginase / beta-aspartyl-peptidase: I6J00_18550.
  3-Cyano-L-alanine => gamma-Glutamyl-beta-cyanoalanine. 3-Cyano-L-alanine + L-Glutamate <=> gamma-Glutamyl-beta-cyanoalanine + H2O (R03970, EC 2.3.2.2). Catalysed by gamma-glutamyltranspeptidase / glutathione hydrolase: I6J00_11290, ggt (I6J00_19135).
  3-Aminopropiononitrile => gamma-Glutamyl-beta-aminopropiononitrile. 3-Aminopropiononitrile + L-Glutamate <=> gamma-Glutamyl-beta-aminopropiononitrile + H2O (R03971, EC 2.3.2.2). Catalysed by gamma-glutamyltranspeptidase / glutathione hydrolase: I6J00_11290, ggt.
  Dhurrin => (S)-4-Hydroxymandelonitrile. Dhurrin + H2O <=> (S)-4-Hydroxymandelonitrile + beta-D-Glucose (R10035, EC 3.2.1.21). Catalysed by beta-glucosidase: I6J00_02420, I6J00_12930, I6J00_20500, bglX (I6J00_26030); beta-glucosidase: I6J00_04185.
  Glycine <=> L-Serine. 5,10-Methylenetetrahydrofolate + Glycine + H2O <=> Tetrahydrofolate + L-Serine (R00945, EC 2.1.2.1). Catalysed by glycine hydroxymethyltransferase: I6J00_21115.
  Prunasin => Mandelonitrile. Prunasin + H2O <=> Mandelonitrile + D-Glucose (R02558, EC 3.2.1.21). Catalysed by beta-glucosidase: I6J00_02420, I6J00_12930, I6J00_20500, bglX; beta-glucosidase: I6J00_04185.
  Amygdalin => Prunasin. Prunasin + D-Glucose <=> Amygdalin + H2O (R02985, EC 3.2.1.21). Catalysed by beta-glucosidase: I6J00_02420, I6J00_12930, I6J00_20500, bglX; beta-glucosidase: I6J00_04185.
  Lotaustralin => (2R)-2-Hydroxy-2-methylbutanenitrile. Lotaustralin + H2O <=> (2R)-2-Hydroxy-2-methylbutanenitrile + beta-D-Glucose (R10039, EC 3.2.1.21). Catalysed by beta-glucosidase: I6J00_02420, I6J00_12930, I6J00_20500, bglX; beta-glucosidase: I6J00_04185.
  Linamarin => Acetone cyanohydrin. Linamarin + H2O <=> Acetone cyanohydrin + beta-D-Glucose (R10040, EC 3.2.1.21). Catalysed by beta-glucosidase: I6J00_02420, I6J00_12930, I6J00_20500, bglX; beta-glucosidase: I6J00_04185.

Name of this pathway: Cyanoamino acid metabolism - Sphingobacterium multivorum
KEGG pathway smui00460
Class: Metabolism > Metabolism of other amino acids
